Organism: Planococcus versutus. Proteins placed by automatic annotation (unreviewed entries).

Member: 3-hydroxyacyl-CoA dehydrogenase (EC 1.1.1.35). Genes: I858_002365 (A0A1B1RY72)
  a (3S)-3-hydroxyacyl-CoA + NAD(+) = a 3-oxoacyl-CoA + NADH + H(+) [RHEA:22432]

Pathway: fatty acid beta-oxidation (lipid metabolism) in Planococcus versutus.
